Pathway: DNA replication - Ottowia sp. oral taxon 894
KEGG pathway oto03030
Organism: Ottowia sp. oral taxon 894 (Prokaryotes > Bacteria > Betaproteobacteria > Ottowia)
The steps and any description are KEGG's general ones. This genome's genes are matched to them by orthology.
Class: Genetic Information Processing > Replication and repair

A complex network of interacting proteins and enzymes is required for DNA replication. Generally, DNA replication follows a multistep enzymatic pathway. At the DNA replication fork, a DNA helicase (DnaB or MCM complex) precedes the DNA synthetic machinery and unwinds the duplex parental DNA in cooperation with the SSB or RPA. On the leading strand, replication occurs continuously in a 5 to 3 direction, whereas on the lagging strand, DNA replication occurs discontinuously by synthesis and joining of short Okazaki fragments. In prokaryotes, the leading strand replication apparatus consists of a DNA polymerase (pol III core), a sliding clamp (beta), and a clamp loader (gamma delta complex). The DNA primase (DnaG) is needed to form RNA primers. Normally, during replication of the lagging-strand DNA template, an RNA primer is removed either by an RNase H or by the 5 to 3 exonuclease activity of DNA pol I, and the DNA ligase joins the Okazaki fragments. In eukaryotes, three DNA polymerases (alpha, delta, and epsilon) have been identified. DNA primase forms a permanent complex with DNA polymerase alpha. PCNA and RFC function as a clamp and a clamp loader. FEN 1 and RNase H1 remove the RNA from the Okazaki fragments and DNA ligase I joins the DNA.

Genes:
ADJ79_03595: DNA polymerase III subunit epsilon [K02342; EC 2.7.7.7]
dnaE (ADJ79_12735): DNA polymerase III subunit alpha [K02337; EC 2.7.7.7]
ADJ79_11450: DNA polymerase III subunit gamma/tau [K02343; EC 2.7.7.7]
ADJ79_12215: DNA polymerase [K02341; EC 2.7.7.7]
ADJ79_04615: DNA polymerase III subunit delta [K02340; EC 2.7.7.7]
ADJ79_12810: DNA polymerase III subunit chi [K02339; EC 2.7.7.7]
ADJ79_04065: DNA polymerase III subunit beta [K02338; EC 2.7.7.7]
ADJ79_10275: DNA helicase [K02314; EC 5.6.2.3]
ADJ79_02990: DNA primase [K02316; EC 2.7.7.101]
ADJ79_02815: single-stranded DNA-binding protein [K03111]
ADJ79_05355: single-stranded DNA-binding protein [K03111]
rnhA (ADJ79_08935): ribonuclease H [K03469; EC 3.1.26.4]
ADJ79_02240: ribonuclease HII [K03470; EC 3.1.26.4]
ADJ79_12440: DNA polymerase I [K02335; EC 2.7.7.7]
ligA (ADJ79_09155): aromatic ring-opening dioxygenase LigA [K01972; EC 6.5.1.2]
